Lactobacillus gorillae strain KZ01(T)=JCM19575(T)=DSM28356(T) (Tjmoutinho/Lactobacillus): Alanine, aspartate and glutamate metabolism
Organism: Limosilactobacillus gorillae
8 reactions and 9 genes.
The model file names no subsystems; reactions are grouped by the subsystem or pathway that their identifiers have in BiGG, VMH, KEGG or MetaCyc, so a group may be only a fragment of its pathway.

- H2O + N-Acetyl-L-aspartate ⇌ Acetate + L-Aspartate in the cytosol. N-Acetyl-L-aspartate amidohydrolase (EC 3.5.1.15), encoded by 1450649_._3_._peg_._1174.
- H2O + ATP + L-Aspartate + L-Glutamine → PPi + AMP + L-Glutamate + 2 H+ + L-Asparagine in the cytosol. L-aspartate:L-glutamine amido-ligase (AMP-forming) (EC 6.3.5.4), encoded by 1450649_._3_._peg_._428.
- ATP + NH3 + L-Glutamate → ADP + Phosphate + L-Glutamine + H+ in the cytosol. L-Glutamate:ammonia ligase (ADP-forming) (EC 6.3.1.2), encoded by 1450649_._3_._peg_._693.
- 2-Oxoglutarate + L-Aspartate ⇌ L-Glutamate + Oxaloacetate in the cytosol. L-Aspartate:2-oxoglutarate aminotransferase (EC 2.6.1.1), encoded by 1450649_._3_._peg_._1552 or 1450649_._3_._peg_._419.
- ATP + NH3 + L-Aspartate → PPi + AMP + 2 H+ + L-Asparagine in the cytosol. L-Aspartate:ammonia ligase (AMP-forming) (EC 6.3.1.1, 6.3.5.4), encoded by 1450649_._3_._peg_._220.
- ATP + L-Aspartate + Citrulline ⇌ PPi + AMP + 2 H+ + L-Argininosuccinate in the cytosol. L-Citrulline:L-aspartate ligase (AMP-forming) (EC 6.3.4.5), encoded by 1450649_._3_._peg_._1113.
- L-Argininosuccinate ⇌ L-Arginine + Fumarate in the cytosol. 2-(Nomega-L-arginino)succinate arginine-lyase (fumarate-forming) (EC 4.3.2.1), encoded by 1450649_._3_._peg_._1112.
- H2O + 2 ATP + CO2 + NH3 ⇌ 2 ADP + Phosphate + 3 H+ + Carbamoylphosphate in the cytosol. Carbon-dioxide:ammonia ligase (ADP-forming,carbamate-phosphorylating) (EC 6.3.4.16, 6.3.4.16-), encoded by 1450649_._3_._peg_._1419.